S-adenosylmethioninamine biosynthesis in Citrobacter rodentium ICC168

Class: Amine and polyamine biosynthesis. Proteins placed by automatic annotation (unreviewed entries).

Sub-pathway: S-adenosylmethioninamine from S-adenosyl-L-methionine
Step 1 of 1: adenosylmethionine decarboxylase (EC 4.1.1.50). Genes: speD (ROD_01311, D2THD6)
  S-adenosyl-L-methionine + H(+) = S-adenosyl 3-(methylsulfanyl)propylamine + CO2 [RHEA:15981]
